Protoporphyrin-IX biosynthesis in Thermomonospora echinospora

Class: Porphyrin-containing compound metabolism. Proteins placed by automatic annotation (unreviewed entries).

Sub-pathway: 5-aminolevulinate from L-glutamyl-tRNA(Glu)
Step 1 of 2: glutamyl-tRNA reductase (EC 1.2.1.70). Genes: hemA (SAMN04489712_104263, A0A1H5YZ83)
  (S)-4-amino-5-oxopentanoate + tRNA(Glu) + NADP(+) = L-glutamyl-tRNA(Glu) + NADPH + H(+) [RHEA:12344]
Step 2 of 2: glutamate-1-semialdehyde 2,1-aminomutase (EC 5.4.3.8). Genes: hemL (SAMN04489712_104269, A0A1H5YZW2)
  (S)-4-amino-5-oxopentanoate = 5-aminolevulinate [RHEA:14265]

Sub-pathway: coproporphyrinogen-III from 5-aminolevulinate
Step 1 of 4: porphobilinogen synthase (EC 4.2.1.24). Genes: SAMN04489712_104266 (A0A1H5YYP2), SAMN04489712_112149 (A0A1H6D158)
  2 5-aminolevulinate = porphobilinogen + 2 H2O + H(+) [RHEA:24064]
Step 4 of 4: uroporphyrinogen decarboxylase (EC 4.1.1.37). Genes: hemE (SAMN04489712_103203, A0A1H5XD89)
  uroporphyrinogen III + 4 H(+) = coproporphyrinogen III + 4 CO2 [RHEA:19865]
